Purine salvage in Lelliottia steviae LST-1

Genome GCF_015209785.1 (Gammaproteobacteria); 2 of 5 orthologous groups present.

- Apt, Adenine/guanine phosphoribosyltransferases (COG0503; EC 2.4.2.7): INR88_RS05500 (WP_062570723.1, 181 aa)
- Hpt1, Hypoxanthine phosphoribosyltransferase (COG2236; EC  2.4.2.8;EC 2.4.2.22): INR88_RS11785 (WP_062569527.1, 188 aa)
Not found in this genome: DeoD (COG0813), XapA (COG0005), HptA (COG0634)
